Glycerophospholipid metabolism in Raineyella antarctica

Class: Membrane lipid metabolism. Proteins placed by automatic annotation (unreviewed entries).

Member: glycerol-3-phosphate dehydrogenase [NAD(P)(+)] (EC 1.1.1.94); glycerol-3-phosphate dehydrogenase (NAD(+)) (EC 1.1.1.8). Genes: gpsA (GA0111570_104300, A0A1G6GRF7)
  sn-glycerol 3-phosphate + NAD(+) = dihydroxyacetone phosphate + NADH + H(+) [RHEA:11092]
  sn-glycerol 3-phosphate + NADP(+) = dihydroxyacetone phosphate + NADPH + H(+) [RHEA:11096]
